Pathway: Sulfur metabolism - Roseburia faecis
KEGG pathway rfc00920
Organism: Roseburia faecis (Prokaryotes > Bacteria > Clostridia > Roseburia)
Genes are placed on KEGG's reference pathway by orthology. The organism may not use every step.
Class: Metabolism > Energy metabolism

Cysteine biosynthesis, serine => cysteine (module M00021, complete in this genome):
1. L-Serine => O-Acetyl-L-serine. L-Serine + Acetyl-CoA <=> O-Acetyl-L-serine + CoA (R00586, EC 2.3.1.30). Catalysed by serine O-acetyltransferase: ACIRUI_08510.
2. O-Acetyl-L-serine + Hydrogen sulfide => L-Cysteine. O-Acetyl-L-serine + Hydrogen sulfide <=> L-Cysteine + Acetate (R00897, EC 2.5.1.47). Catalysed by cysteine synthase: cysK (ACIRUI_13275).

Further reactions:
  Sulfate <=> Adenylyl sulfate. ATP + Sulfate <=> Diphosphate + Adenylyl sulfate (R00529, EC 2.7.7.4). Catalysed by bifunctional enzyme CysN/CysC: ACIRUI_08465; sulfate adenylyltransferase subunit 2: cysD (ACIRUI_08470).
  Adenylyl sulfate => 3'-Phosphoadenylyl sulfate. ATP + Adenylyl sulfate <=> ADP + 3'-Phosphoadenylyl sulfate (R00509, EC 2.7.1.25). Catalysed by adenylylsulfate kinase: cysC (ACIRUI_11615); bifunctional enzyme CysN/CysC: ACIRUI_08465.
  Sulfite <=> Hydrogen sulfide. Hydrogen sulfide + 3 NADP+ + 3 H2O <=> Sulfite + 3 NADPH + 3 H+ (R00858, EC 1.8.1.2). Catalysed by anaerobic sulfite reductase subunit C: ACIRUI_08455.
  Adenylyl sulfate <=> Sulfite. AMP + Sulfite + FAD <=> Adenylyl sulfate + FADH2 (R08553, EC 1.8.99.2). Catalysed by adenylylsulfate reductase, subunit A: ACIRUI_08480; adenylylsulfate reductase, subunit B: ACIRUI_08475.
  3'-Phosphoadenylyl sulfate => Adenylyl sulfate. 3'-Phosphoadenylyl sulfate + H2O <=> Adenylyl sulfate + Orthophosphate (R00508, EC 3.1.3.7). Catalysed by bifunctional oligoribonuclease and PAP phosphatase NrnA: ACIRUI_02795.
  Sulfite <=> Hydrogen sulfide. Sulfite + 3 NADH + 3 H+ <=> Hydrogen sulfide + 3 NAD+ + 3 H2O (R10146). Catalysed by anaerobic sulfite reductase subunit C: ACIRUI_08455.
  L-Homoserine => O-Succinyl-L-homoserine. Succinyl-CoA + L-Homoserine <=> CoA + O-Succinyl-L-homoserine (R01777, EC 2.3.1.46). Catalysed by homoserine O-succinyltransferase/O-acetyltransferase: metA (ACIRUI_04385).

Other genes on the map:
  ACIRUI_08500: sulfate ABC transporter substrate-binding protein [K23163]
  cysT (ACIRUI_08495): (GenBank) sulfate ABC transporter permease subunit CysT [K02046]
  ACIRUI_08490: sulfate ABC transporter permease [K02047]
  ACIRUI_08485: ABC transporter ATP-binding protein [K02045; EC 7.3.2.3]

Modules complete in this genome:
  Cysteine biosynthesis, serine => cysteine (M00021)
